Isoprenoid biosynthesis in Nosocomiicoccus ampullae DSM 19163

Genome GCF_019357495.1 (Bacilli); 8 of 18 orthologous groups present.

- GpsA, Glycerol-3-phosphate dehydrogenase (COG0240; EC 1.1.1.94): KPF49_RS04155 (WP_183674962.1, 351 aa)
  (1) sn-glycerol 3-phosphate + NAD(+) = dihydroxyacetone phosphate + NADH + H(+). (2) sn-glycerol 3-phosphate + NADP(+) = dihydroxyacetone phosphate + NADPH + H(+)
- Dxr, 1-deoxy-D-xylulose 5-phosphate reductoisomerase (COG0743; EC 1.1.1.267): KPF49_RS02975 (WP_183674404.1, 375 aa)
  2-C-methyl-D-erythritol 4-phosphate + NADP(+) = 1-deoxy-D-xylulose 5-phosphate + NADPH + H(+)
- IspA, Geranylgeranyl pyrophosphate synthase (COG0142; EC 2.5.1.10): KPF49_RS04005 (WP_183674841.1, 291 aa), KPF49_RS04185 (WP_183674744.1, 318 aa)
  isopentenyl diphosphate + (2E)-geranyl diphosphate = (2E,6E)-farnesyl diphosphate + diphosphate
- IspD, 2-C-methyl-D-erythritol 4-phosphate cytidylyltransferase (COG1211; EC 2.7.7.60): KPF49_RS07380 (WP_183673647.1, 224 aa)
  2-C-methyl-D-erythritol 4-phosphate + CTP + H(+) = 4-CDP-2-C-methyl-D-erythritol + diphosphate
- IspE, 4-diphosphocytidyl-2-C-methyl-D-erythritol 2-phosphate synthase (COG1947; EC 2.7.1.148): KPF49_RS07575 (WP_183675378.1, 279 aa)
  4-CDP-2-C-methyl-D-erythritol + ATP = 4-CDP-2-C-methyl-D-erythritol 2-phosphate + ADP + H(+)
- IspF, 2-C-methyl-D-erythritol 2,4-cyclodiphosphate synthase (COG0245; EC 4.6.1.12): KPF49_RS07375 (WP_183673649.1, 158 aa)
  4-CDP-2-C-methyl-D-erythritol 2-phosphate = 2-C-methyl-D-erythritol 2,4-cyclic diphosphate + CMP
- IspG, 4-hydroxy-3-methylbut-2-enyl diphosphate synthase IspG/GcpE (COG0821; EC 1.17.7.1;EC 1.17.7.3): KPF49_RS03790 (WP_221265271.1, 372 aa)
  (2E)-4-hydroxy-3-methylbut-2-enyl diphosphate + 2 oxidized [2Fe-2S]-[ferredoxin] + H2O = 2-C-methyl-D-erythritol 2,4-cyclic diphosphate + 2 reduced [2Fe-2S]-[ferredoxin] + H(+); (2E)-4-hydroxy-3-methylbut-2-enyl diphosphate + oxidized [flavodoxin] + H2O + 2 H(+) = 2-C-methyl-D-erythritol 2,4-cyclic diphosphate + reduced [flavodoxin]
- IspH, 4-Hydroxy-3-methylbut-2-enyl diphosphate reductase IspH (COG0761; EC 1.17.7.4): KPF49_RS03740 (WP_183675313.1, 320 aa)
  (1) isopentenyl diphosphate + 2 oxidized [2Fe-2S]-[ferredoxin] + H2O = (2E)-4-hydroxy-3-methylbut-2-enyl diphosphate + 2 reduced [2Fe-2S]-[ferredoxin] + 2 H(+). (2) dimethylallyl diphosphate + 2 oxidized [2Fe-2S]-[ferredoxin] + H2O = (2E)-4-hydroxy-3-methylbut-2-enyl diphosphate + 2 reduced [2Fe-2S]-[ferredoxin] + 2 H(+)
Not found in this genome: GlpA (COG0578), DAK1 (COG2376), GldA (COG0371), PksG (COG3425), HMG1 (COG1257), ERG12 (COG1577), ERG8 (COG3890), MVD1 (COG3407), Idi (COG1443), LldD (COG1304)
